MapMan bin: RNA biosynthesis > DNA-dependent RNA polymerase (Pol) complexes > Pol II catalytic components
Species: Cardamine hirsuta
Database: MapMan bin assignment (PLAZA 5.0)
Identifier: 15.1.2
Parent bin: RNA biosynthesis > DNA-dependent RNA polymerase (Pol) complexes
Child terms with annotated genes: RNA biosynthesis > DNA-dependent RNA polymerase (Pol) complexes > Pol II catalytic components > subunit 1 (1); RNA biosynthesis > DNA-dependent RNA polymerase (Pol) complexes > Pol II catalytic components > subunit 2 (1)

RNA biosynthesis > DNA-dependent RNA polymerase (Pol) complexes > Pol II catalytic components > subunit 1 (1):
- CARHR244170

RNA biosynthesis > DNA-dependent RNA polymerase (Pol) complexes > Pol II catalytic components > subunit 2 (1):
CARHR228440
